A KEGG organism pathway
Organism: Paenibacillus larvae (Prokaryotes > Bacteria > Bacilli > Paenibacillus)
Derived from the reference map by orthology, which does not show that the pathway is active here.

## Reactions
1D-myo-Inositol 3-phosphate => myo-Inositol. 1D-myo-Inositol 3-phosphate + H2O <=> myo-Inositol + Orthophosphate (R01187, EC 3.1.3.25). Catalysed by myo-inositol-1(or 4)-monophosphatase: suhB (ERIC2_c07800).
Inositol 1-phosphate => myo-Inositol. Inositol 1-phosphate + H2O <=> myo-Inositol + Orthophosphate (R01185, EC 3.1.3.25). Catalysed by myo-inositol-1(or 4)-monophosphatase: suhB.
myo-Inositol <=> 2,4,6/3,5-Pentahydroxycyclohexanone. myo-Inositol + NAD+ <=> 2,4,6/3,5-Pentahydroxycyclohexanone + NADH + H+ (R01183, EC 1.1.1.18). Catalysed by myo-inositol 2-dehydrogenase / D-chiro-inositol 1-dehydrogenase: ERIC2_c08100, iolG (ERIC2_c08150).
2,4,6/3,5-Pentahydroxycyclohexanone <=> 3D-3,5/4-Trihydroxycyclohexane-1,2-dione. 2,4,6/3,5-Pentahydroxycyclohexanone <=> 3D-3,5/4-Trihydroxycyclohexane-1,2-dione + H2O (R02782, EC 4.2.1.44). Catalysed by inosose dehydratase: iolE2 (ERIC2_c08140).
3D-3,5/4-Trihydroxycyclohexane-1,2-dione => 5-Deoxy-D-glucuronate. 3D-3,5/4-Trihydroxycyclohexane-1,2-dione + H2O <=> 5-Deoxy-D-glucuronate (R08603, EC 3.7.1.22). Catalysed by 3D-(3,5/4)-trihydroxycyclohexane-1,2-dione acylhydrolase (decyclizing): iolD (ERIC2_c08130).
5-Deoxy-D-glucuronate <=> 2-Deoxy-5-keto-D-gluconic acid (R08503, EC 5.3.1.30). Catalysed by 5-deoxy-glucuronate isomerase: iolB (ERIC2_c08090).
2-Deoxy-5-keto-D-gluconic acid => 2-Deoxy-5-keto-D-gluconic acid 6-phosphate. 2-Deoxy-5-keto-D-gluconic acid + ATP <=> 2-Deoxy-5-keto-D-gluconic acid 6-phosphate + ADP (R05661, EC 2.7.1.92). Catalysed by 5-dehydro-2-deoxygluconokinase: iolC (ERIC2_c08110).
3-Oxopropanoate => Acetyl-CoA. 3-Oxopropanoate + CoA + NAD+ <=> Acetyl-CoA + CO2 + NADH + H+ (R00705, EC 1.2.1.18, 1.2.1.27). Catalysed by malonate-semialdehyde dehydrogenase (acetylating) / methylmalonate-semialdehyde dehydrogenase: iolA3 (ERIC2_c08120).
3-Oxopropanoate => Acetyl-CoA. 3-Oxopropanoate + CoA + NADP+ <=> Acetyl-CoA + CO2 + NADPH + H+ (R00706, EC 1.2.1.18). Catalysed by malonate-semialdehyde dehydrogenase (acetylating) / methylmalonate-semialdehyde dehydrogenase: iolA3.
Glycerone phosphate => D-Glyceraldehyde 3-phosphate. D-Glyceraldehyde 3-phosphate <=> Glycerone phosphate (R01015, EC 5.3.1.1). Catalysed by triosephosphate isomerase (TIM): tpiA (ERIC2_c02610).
myo-Inositol 4-phosphate => myo-Inositol. myo-Inositol 4-phosphate + H2O <=> myo-Inositol + Orthophosphate (R01186, EC 3.1.3.25). Catalysed by myo-inositol-1(or 4)-monophosphatase: suhB.
1D-chiro-Inositol <=> 1-Keto-D-chiro-inositol. 1D-chiro-Inositol + NAD+ <=> 1-Keto-D-chiro-inositol + NADH + H+ (R09951, EC 1.1.1.369). Catalysed by myo-inositol 2-dehydrogenase / D-chiro-inositol 1-dehydrogenase: ERIC2_c08100, iolG.

The pathway described above: Inositol phosphate metabolism - Paenibacillus larvae
KEGG pathway plv00562
Class: Metabolism > Carbohydrate metabolism
